Lipid IV(A) biosynthesis in Myroides odoratus

Class: Glycolipid biosynthesis. Proteins placed by automatic annotation (unreviewed entries).

Sub-pathway: lipid IV(A) from (3R)-3-hydroxytetradecanoyl-[acyl-carrier-protein] and UDP-N-acetyl-alpha-D-glucosamine
Step 2 of 6: UDP-3-O-acyl-N-acetylglucosamine deacetylase (EC 3.5.1.108); 3-hydroxyacyl-[acyl-carrier-protein] dehydratase (EC 4.2.1.59). Genes: lpxC (NCTC11179_01411, A0A378RLL4)
  a UDP-3-O-[(3R)-3-hydroxyacyl]-N-acetyl-alpha-D-glucosamine + H2O = a UDP-3-O-[(3R)-3-hydroxyacyl]-alpha-D-glucosamine + acetate [RHEA:67816]
  a (3R)-hydroxyacyl-[ACP] = a (2E)-enoyl-[ACP] + H2O [RHEA:13097]
Step 6 of 6: tetraacyldisaccharide 4'-kinase (EC 2.7.1.130). Genes: lpxK (NCTC11179_03747, A0A378U6H7)
  a lipid A disaccharide + ATP = a lipid IVA + ADP + H(+) [RHEA:67840]
